Kievitone biosynthesis

Organism: Olea europaea
Source: Plant Reactome R-OEU-1119569

Inferred computationally, by protein orthology, from the curated rice pathway; names of forms and residue numbers follow that pathway's proteins.

Parent pathway: Secondary metabolism

Steps:

(1) 2'-hydroxygenistein+dimethylallyl-PP->2,3-dehydrokievitone+diphosphate
Inputs: 2'-hydroxygenistein + DMAPP
Outputs: 2,3-dehydrokievitone + PPi
Takes place in: cytosol
Catalyst: Homologues of polyprenyl synthetase (LOC_OS01G50760.1) [plastid stroma], dimethylallyltranstransferase activity (EC 2.5.1.1)
Where:
  DMAPP = prenyl diphosphate
  Homologues of polyprenyl synthetase (LOC_OS01G50760.1) = any of OE9A102646, OE9A054886, OE9A066454, OE9A068196, OE9A018071

Genes (5): OE9A018071, OE9A054886, OE9A066454, OE9A068196, OE9A102646